L-lysine biosynthesis via DAP pathway in Helicobacter winghamensis

Class: Amino-acid biosynthesis. Proteins placed by automatic annotation (unreviewed entries).

Sub-pathway: (S)-tetrahydrodipicolinate from L-aspartate
Step 1 of 4: aspartate kinase (EC 2.7.2.4). Genes: BCM31_05130 (A0A2N3PJE0)
  L-aspartate + ATP = 4-phospho-L-aspartate + ADP [RHEA:23776]
Step 2 of 4: aspartate-semialdehyde dehydrogenase (EC 1.2.1.11). Genes: asd (BCM31_01740, A0A2N3PKH7)
  L-aspartate 4-semialdehyde + phosphate + NADP(+) = 4-phospho-L-aspartate + NADPH + H(+) [RHEA:24284]
Step 3 of 4: 4-hydroxy-tetrahydrodipicolinate synthase (EC 4.3.3.7). Genes: dapA (BCM31_05570, A0A2N3PHE2)
  L-aspartate 4-semialdehyde + pyruvate = (2S,4S)-4-hydroxy-2,3,4,5-tetrahydrodipicolinate + H2O + H(+) [RHEA:34171]
Step 4 of 4: 4-hydroxy-tetrahydrodipicolinate reductase (EC 1.17.1.8). Genes: dapB (BCM31_02480, A0A2N3PIV9)
  (S)-2,3,4,5-tetrahydrodipicolinate + NAD(+) + H2O = (2S,4S)-4-hydroxy-2,3,4,5-tetrahydrodipicolinate + NADH + H(+) [RHEA:35323]
  (S)-2,3,4,5-tetrahydrodipicolinate + NADP(+) + H2O = (2S,4S)-4-hydroxy-2,3,4,5-tetrahydrodipicolinate + NADPH + H(+) [RHEA:35331]

Sub-pathway: LL-2,6-diaminopimelate from (S)-tetrahydrodipicolinate (succinylase route)
Step 3 of 3: succinyl-diaminopimelate desuccinylase (EC 3.5.1.18). Genes: BCM31_01535 (A0A2N3PKD7)
  N-succinyl-(2S,6S)-2,6-diaminopimelate + H2O = (2S,6S)-2,6-diaminopimelate + succinate [RHEA:22608]

Sub-pathway: DL-2,6-diaminopimelate from LL-2,6-diaminopimelate
Step 1 of 1: diaminopimelate epimerase (EC 5.1.1.7). Genes: BCM31_03915 (A0A2N3PIH0)
  (2S,6S)-2,6-diaminopimelate = meso-2,6-diaminopimelate [RHEA:15393]

Sub-pathway: L-lysine from DL-2,6-diaminopimelate
Step 1 of 1: diaminopimelate decarboxylase (EC 4.1.1.20). Genes: lysA (BCM31_05700, A0A2N3PL59)
  meso-2,6-diaminopimelate + H(+) = L-lysine + CO2 [RHEA:15101]

Not placed at a step:
Other members. Genes: BCM31_06660 (A0A2N3PJH2)
